Glutathione biosynthesis in Dryobates pubescens

Class: Sulfur metabolism. Proteins placed by automatic annotation (unreviewed entries).

Sub-pathway: glutathione from L-cysteine and L-glutamate
Step 1 of 2: glutamate--cysteine ligase (EC 6.3.2.2). Genes: N307_11714 (A0A093GTH7)
  L-cysteine + L-glutamate + ATP = gamma-L-glutamyl-L-cysteine + ADP + phosphate + H(+) [RHEA:13285]

Not placed at a step:
Other members. Genes: N307_00207 (A0A093G6L3), N307_02570 (A0A093GMB2)
